L-cysteine biosynthesis in Mannheimia granulomatis

Class: Amino-acid biosynthesis. Proteins placed by automatic annotation (unreviewed entries).

Sub-pathway: L-cysteine from L-serine
Step 1 of 2: serine O-acetyltransferase (EC 2.3.1.30). Genes: AK33_02480 (A0A011NFE8)
  L-serine + acetyl-CoA = O-acetyl-L-serine + CoA [RHEA:24560]
Step 2 of 2: cysteine synthase (EC 2.5.1.47). Genes: AK33_05220 (A0A011MJF8)
  O-acetyl-L-serine + hydrogen sulfide = L-cysteine + acetate [RHEA:14829]
